A KEGG organism pathway
Organism: Frateuria edaphi (Prokaryotes > Bacteria > other Gammaproteobacteria > Frateuria)
Projected from a reference pathway through KEGG orthologs, so not all of it need apply to this organism.

## Interactions and regulation (reference wiring, genes placed by orthology)
* Key: -> activation, -| inhibition, => induced expression, =| repressed expression, --- binding, -+- dissociation, ..> indirect effect, -/- lost interaction, ... state change.
* LQ772_03480 [cheA]/LQ772_03540 [cheA] -> LQ772_03470 [cheY]/LQ772_03535 [cheY]; LQ772_03565 [cheB]/LQ772_13305 [cheB]; LQ772_03285 [cheV] (phosphorylation)
* LQ772_03565 [cheB]/LQ772_13305 [cheB] -> LQ772_03550 [mcp]/LQ772_03570 [mcp] (demethylation, inhibition)
* LQ772_03550 [mcp]/LQ772_03570 [mcp] -> the complex of LQ772_03495 [cheW]/LQ772_03545 [cheW] + LQ772_03480 [cheA]/LQ772_03540 [cheA]
* LQ772_03470 [cheY]/LQ772_03535 [cheY] ..> the complex of fliN + fliM + fliG
* the complex of fliN + fliM + fliG ..> the complex of motA/LQ772_03485 [motA] + motD/motB
* cheD -> LQ772_03550 [mcp]/LQ772_03570 [mcp]
* LQ772_03555 [cheR]/LQ772_13300 [cheR] -> LQ772_03550 [mcp]/LQ772_03570 [mcp] (methylation, inhibition)
* LQ772_03475 [cheZ] -| LQ772_03470 [cheY]/LQ772_03535 [cheY] (dephosphorylation)
* fliN -| LQ772_03470 [cheY]/LQ772_03535 [cheY] (dephosphorylation)

## Genes
* LQ772_03550: methyl-accepting chemotaxis protein [K03406]
* LQ772_03570: methyl-accepting chemotaxis protein [K03406]
* LQ772_03480: chemotaxis protein CheA [K03407; EC 2.7.13.3]
* LQ772_03540: chemotaxis protein CheA [K03407; EC 2.7.13.3]
* LQ772_03495: chemotaxis protein CheW [K03408]
* LQ772_03545: chemotaxis protein CheW [K03408]
* LQ772_03470: chemotaxis response regulator CheY [K03413]
* LQ772_03535: response regulator [K03413]
* LQ772_03475: protein phosphatase CheZ [K03414]
* LQ772_03565: chemotaxis response regulator protein-glutamate methylesterase [K03412; EC 3.1.1.61, 3.5.1.44]
* LQ772_13305: chemotaxis protein CheB [K03412; EC 3.1.1.61, 3.5.1.44]
* LQ772_03285: chemotaxis protein [K03415]
* cheD (LQ772_03560): chemoreceptor glutamine deamidase CheD [K03411; EC 3.5.1.44]
* LQ772_03555: protein-glutamate O-methyltransferase [K00575; EC 2.1.1.80]
* LQ772_13300: protein-glutamate O-methyltransferase CheR [K00575; EC 2.1.1.80]
* fliG (LQ772_03385): flagellar motor switch protein FliG [K02410]
* fliM (LQ772_03415): flagellar motor switch protein FliM [K02416]
* fliN (LQ772_03420): flagellar motor switch protein FliN [K02417]
* LQ772_03485: flagellar motor protein [K02556]
* motA (LQ772_04960): flagellar motor stator protein MotA [K02556]
* motD (LQ772_03490): flagellar motor protein MotD [K02557]
* motB (LQ772_04965): flagellar motor protein MotB [K02557]

The pathway described above: Bacterial chemotaxis - Frateuria edaphi
KEGG pathway fed02030
Class: Cellular Processes > Cell motility

Chemotaxis is the process by which cells sense chemical gradients in their environment and then move towards more favorable conditions. In chemotaxis, events at the receptors control autophosphorylation of the CheA histidine kinase, and the phosphohistidine is the substrate for the response regulator CheY, which catalyzes the transfer of the phosphoryl group to a conserved aspartate. The resulting CheY-P can interact with the switch mechanism in the motor. This interaction causes a change in behavior, such as in direction or speed of rotation of flagella.
